Threonine and Lysine Metabolism in Chlamydia suis
Subsystem of EMBL GEMs Chlamydia suis, a genome-scale metabolic model of Chlamydia suis. It holds 8 reactions and 4 genes.
The model file names no subsystems; reactions are grouped by the subsystem or pathway that their identifiers have in BiGG, VMH, KEGG or MetaCyc, so a group may be only a fragment of its pathway.

reaction | equation | compartment | EC | gene rule | PMID
Aspartate kinase | L-Aspartate + ATP <=> 4-Phospho-L-aspartate + ADP | cytosol | 2.7.2.4 | WP_035406396.1 | -
L-allo-threonine dehydrogenase | L-Allo-threonine + NADP+ <=> L-2-Amino-3-oxobutanoate + H+ + NADPH | cytosol | 1.1.1.381 | - | -
Dihydrodipicolinate synthase | L-Aspartate 4-semialdehyde + Pyruvate => 2,3-Dihydrodipicolinate + H+ + 2 H2O | cytosol | - | WP_080129408.1 | -
Dihydrodipicolinate reductase (NADPH) | 2,3-Dihydrodipicolinate + H+ + NADPH => NADP+ + 2,3,4,5-Tetrahydrodipicolinate | cytosol | 1.3.1.26 | WP_080133024.1 | -
Tetrahydrodipicolinate succinylase | H2O + Succinyl-CoA + 2,3,4,5-Tetrahydrodipicolinate => CoA + N-Succinyl-2-L-amino-6-oxoheptanedioate | cytosol | 2.3.1.117 | - | -
Succinyldiaminopimelate transaminase | 2-Oxoglutarate + N-Succinyl-LL-2,6-diaminoheptanedioate <=> L-Glutamate + N-Succinyl-2-L-amino-6-oxoheptanedioate | cytosol | 2.6.1.17 | - | -
Succinyl-diaminopimelate desuccinylase | H2O + N-Succinyl-LL-2,6-diaminoheptanedioate => LL-2,6-Diaminoheptanedioate + Succinate | cytosol | 3.5.1.18 | - | -
Diaminopimelate epimerase | LL-2,6-Diaminoheptanedioate <=> Meso-2,6-Diaminoheptanedioate | cytosol | 5.1.1.7 | dapF | -

Genes: WP_035406396.1, dapF, WP_080133024.1, WP_080129408.1